UMP biosynthesis via de novo pathway in Planococcus donghaensis

Class: Pyrimidine metabolism. Proteins placed by automatic annotation (unreviewed entries).

Sub-pathway: (S)-dihydroorotate from bicarbonate
Step 1 of 3: carbamoyl-phosphate synthase (glutamine-hydrolyzing) (EC 6.3.5.5); glutaminase (EC 3.5.1.2). Genes: carA (BCM40_05460, A0A1C7EFK3), carA (BCM40_15825, A0A1C7ELV5)
  hydrogencarbonate + L-glutamine + 2 ATP + H2O = carbamoyl phosphate + L-glutamate + 2 ADP + phosphate + 2 H(+) [RHEA:18633]
  L-glutamine + H2O = L-glutamate + NH4(+) [RHEA:15889]
Step 1 of 3: carbamoyl-phosphate synthase (glutamine-hydrolyzing) (EC 6.3.5.5); carbamoyl-phosphate synthase (ammonia) (EC 6.3.4.16). Genes: carB (BCM40_05465, A0A1C7EFU5)
  hydrogencarbonate + L-glutamine + 2 ATP + H2O = carbamoyl phosphate + L-glutamate + 2 ADP + phosphate + 2 H(+) [RHEA:18633]
  hydrogencarbonate + NH4(+) + 2 ATP = carbamoyl phosphate + 2 ADP + phosphate + 2 H(+) [RHEA:18029]
Step 2 of 3: aspartate carbamoyltransferase (EC 2.1.3.2). Genes: pyrB (BCM40_05450, A0A1C7EHK7)
  carbamoyl phosphate + L-aspartate = N-carbamoyl-L-aspartate + phosphate + H(+) [RHEA:20013]
Step 3 of 3: dihydroorotase (EC 3.5.2.3). Genes: pyrC (BCM40_05455, A0A1C7ELX8)
  (S)-dihydroorotate + H2O = N-carbamoyl-L-aspartate + H(+) [RHEA:24296]

Sub-pathway: orotate from (S)-dihydroorotate (NAD(+) route)
Step 1 of 1: dihydroorotate dehydrogenase (NAD(+)) (EC 1.3.1.14). Genes: pyrD (BCM40_05475, A0A1C7EGQ9)
  (S)-dihydroorotate + NAD(+) = orotate + NADH + H(+) [RHEA:13513]
  (S)-dihydroorotate + A = orotate + AH2 [RHEA:18073]

Sub-pathway: UMP from orotate
Step 1 of 2: orotate phosphoribosyltransferase (EC 2.4.2.10). Genes: pyrE (BCM40_05485, A0A1C7EGD6)
  orotidine 5'-phosphate + diphosphate = orotate + 5-phospho-alpha-D-ribose 1-diphosphate [RHEA:10380]
Step 2 of 2: orotidine-5'-phosphate decarboxylase (EC 4.1.1.23). Genes: pyrF (BCM40_05480, A0A1C7EHJ4)
  orotidine 5'-phosphate + H(+) = UMP + CO2 [RHEA:11596]

Not placed at a step:
Other members. Genes: pyrK (BCM40_05470, A0A1C7EGL7)
